# Lipoic acid metabolism - Methylophilus medardicus
KEGG pathway mmec00785
Organism: Methylophilus medardicus (Prokaryotes > Bacteria > Betaproteobacteria > Methylophilus)
The steps and any description are KEGG's general ones. This genome's genes are matched to them by orthology.
Only part of this genome's gene assignments is listed here.
Class: Metabolism > Metabolism of cofactors and vitamins

Pyruvate oxidation, pyruvate => acetyl-CoA (module M00307, complete in this genome):
1) Pyruvate + Thiamin diphosphate => 2-(alpha-Hydroxyethyl)thiamine diphosphate. Pyruvate + Thiamin diphosphate <=> 2-(alpha-Hydroxyethyl)thiamine diphosphate + CO2 (R00014, EC 1.2.4.1). Catalysed by pyruvate dehydrogenase E1 component: aceE (FIU01_08040).
2) 2-(alpha-Hydroxyethyl)thiamine diphosphate + Enzyme N6-(lipoyl)lysine <=> [Dihydrolipoyllysine-residue acetyltransferase] S-acetyldihydrolipoyllysine + Thiamin diphosphate (R03270, EC 1.2.4.1). Catalysed by pyruvate dehydrogenase E1 component: aceE.
3) [Dihydrolipoyllysine-residue acetyltransferase] S-acetyldihydrolipoyllysine => Acetyl-CoA + Enzyme N6-(dihydrolipoyl)lysine. Acetyl-CoA + Enzyme N6-(dihydrolipoyl)lysine <=> CoA + [Dihydrolipoyllysine-residue acetyltransferase] S-acetyldihydrolipoyllysine (R02569, EC 2.3.1.12). Catalysed by pyruvate dehydrogenase E2 component (dihydrolipoyllysine-residue acetyltransferase): aceF (FIU01_08045).
* Alternative to steps 1-3: Pyruvate => Acetyl-CoA. Pyruvate + CoA + NAD+ <=> Acetyl-CoA + CO2 + NADH + H+ (R00209, EC 1.2.1.104). Catalysed by pyruvate dehydrogenase E1 component: aceE; dihydrolipoyl dehydrogenase: lpdA (FIU01_08075); pyruvate dehydrogenase E2 component (dihydrolipoyllysine-residue acetyltransferase): aceF.
4) Enzyme N6-(dihydrolipoyl)lysine <=> Enzyme N6-(lipoyl)lysine. Enzyme N6-(dihydrolipoyl)lysine + NAD+ <=> Enzyme N6-(lipoyl)lysine + NADH + H+ (R07618, EC 1.8.1.4). Catalysed by dihydrolipoyl dehydrogenase: lpdA.

Lipoic acid biosynthesis, plants and bacteria, octanoyl-ACP => dihydrolipoyl-E2/H (module M00881, complete in this genome):
1) Octanoyl-[acp] => [Lipoyl-carrier protein E2]-N6-octanoyl-L-lysine. Octanoyl-[acp] + Lipoyl-carrier protein E2 <=> [Lipoyl-carrier protein E2]-N6-octanoyl-L-lysine + Acyl-carrier protein (R12427, EC 2.3.1.181). Catalysed by lipoyl(octanoyl) transferase: lipB (FIU01_00315).
2) [Lipoyl-carrier protein E2]-N6-octanoyl-L-lysine => Enzyme N6-(dihydrolipoyl)lysine. [Lipoyl-carrier protein E2]-N6-octanoyl-L-lysine + [Fe-S] cluster scaffold protein carrying a [4Fe-4S]2+ cluster + 2 S-Adenosyl-L-methionine + 2 Reduced [2Fe-2S] ferredoxin + 8 H+ <=> Enzyme N6-(dihydrolipoyl)lysine + [Fe-S] cluster scaffold protein + 2 Hydrogen sulfide + 4 Fe2+ + 2 L-Methionine + 2 5'-Deoxyadenosine + 2 Oxidized [2Fe-2S] ferredoxin (R12423, EC 2.8.1.8). Catalysed by lipoyl synthase: lipA (FIU01_00310).
3) From the substrate of step 1: Octanoyl-[acp] => [Glycine cleavage system H]-N6-octanoyl-L-lysine. Octanoyl-[acp] + Glycine cleavage system H <=> [Glycine cleavage system H]-N6-octanoyl-L-lysine + Acyl-carrier protein (R12428, EC 2.3.1.181). Catalysed by lipoyl(octanoyl) transferase: lipB.
4) [Glycine cleavage system H]-N6-octanoyl-L-lysine => Dihydrolipoylprotein. [Glycine cleavage system H]-N6-octanoyl-L-lysine + [Fe-S] cluster scaffold protein carrying a [4Fe-4S]2+ cluster + 2 S-Adenosyl-L-methionine + 2 Reduced [2Fe-2S] ferredoxin + 8 H+ <=> Dihydrolipoylprotein + [Fe-S] cluster scaffold protein + 2 Hydrogen sulfide + 4 Fe2+ + 2 L-Methionine + 2 5'-Deoxyadenosine + 2 Oxidized [2Fe-2S] ferredoxin (R12424, EC 2.8.1.8). Catalysed by lipoyl synthase: lipA.

Further reactions:
* Dihydrolipoylprotein <=> Lipoylprotein. Dihydrolipoylprotein + NAD+ <=> Lipoylprotein + NADH + H+ (R03815, EC 1.8.1.4). Catalysed by dihydrolipoyl dehydrogenase: lpdA.

Modules complete in this genome:
* Pyruvate oxidation, pyruvate => acetyl-CoA (M00307)
* Lipoic acid biosynthesis, plants and bacteria, octanoyl-ACP => dihydrolipoyl-E2/H (M00881)
